S-adenosyl-L-methionine biosynthesis in Mesorhizobium prunaredense

Class: Amino-acid biosynthesis. Proteins placed by automatic annotation (unreviewed entries).

Sub-pathway: S-adenosyl-L-methionine from L-methionine
Step 1 of 1: methionine adenosyltransferase (EC 2.5.1.6). Genes: metK (BQ8794_180075, A0A1R3V4B2)
  L-methionine + ATP + H2O = S-adenosyl-L-methionine + phosphate + diphosphate [RHEA:21080]

Not placed at a step:
Other members. Genes: metK (BQ8794_200216, A0A1R3V5L6)
